Organism: Salvia bowleyana
Source: MapMan bin assignment (PLAZA 5.0)

Pentakisphosphate (2):
SalBow2G1759, SalBow7G0662

Polyphosphate multikinase (1):
SalBow7G4712

Polyphosphate (6):
SalBow6G4648, SalBow4G0557, SalBow7G0888, SalBow4G3248, SalBow6G5863, SalBow2G1274

Trisphosphate (3):
SalBow3G0778, SalBow4G0557, SalBow4G3248

Bifunctional pyrophosphate phosphatase (1):
SalBow1G6919

MapMan bin: Multi-process regulation > phosphatidylinositol and inositol phosphate system > biosynthesis > inositol phosphate kinase activities
Identifier: 27.5.1.5
Parent bin: Multi-process regulation > phosphatidylinositol and inositol phosphate system > biosynthesis
Child terms with annotated genes: Multi-process regulation > phosphatidylinositol and inositol phosphate system > biosynthesis > inositol phosphate kinase activities > inositol pentakisphosphate kinase (IPK1) (2); Multi-process regulation > phosphatidylinositol and inositol phosphate system > biosynthesis > inositol phosphate kinase activities > inositol polyphosphate multikinase (IPK2) (1); Multi-process regulation > phosphatidylinositol and inositol phosphate system > biosynthesis > inositol phosphate kinase activities > inositol polyphosphate kinase (ITPK) (6); Multi-process regulation > phosphatidylinositol and inositol phosphate system > biosynthesis > inositol phosphate kinase activities > inositol trisphosphate kinase (ITPK4) (3); Multi-process regulation > phosphatidylinositol and inositol phosphate system > biosynthesis > inositol phosphate kinase activities > bifunctional inositol pyrophosphate kinase and phosphatase (VIP) (1)
